# Bacterial secretion system - Aequoribacter fuscus
KEGG pathway afus03070
Organism: Aequoribacter fuscus (Prokaryotes > Bacteria > other Gammaproteobacteria > Aequoribacter)
The steps and any description are KEGG's general ones. This genome's genes are matched to them by orthology.
Class: Environmental Information Processing > Membrane transport

Gram-negative bacteria secrete a wide range of proteins whose functions include biogenesis of organelles, such as pilli and flagella, nutrient acquisition, virulence, and efflux of drugs and other toxins. Six distinct secretion systems have been shown to mediate protein export through the inner and outer membranes of Gram-negative bacteria. These pathways are highly conserved throughout the Gram-negative bacterial species. In Gram-positive bacteria, secreted proteins are commonly translocated across the single membrane by the Sec pathway or the two-arginine (Tat) pathway.

Genes:
EYZ66_00285: hypothetical protein [K12340]
gspD (EYZ66_10540): type II secretion system protein GspD [K02453]
gspC (EYZ66_10545): type II secretion system protein GspC [K02452]
gspF (EYZ66_10530): type II secretion system protein GspF [K02455]
gspG (EYZ66_10525): type II secretion system protein GspG [K02456]
gspI (EYZ66_10515): type II secretion system protein GspI [K02458]
gspJ (EYZ66_10510): type II secretion system protein GspJ [K02459]
EYZ66_10505: general secretion pathway protein GspK [K02460]
EYZ66_10500: hypothetical protein [K02461]
EYZ66_10495: type II secretion system protein M [K02462]
gspE (EYZ66_10535): type II secretion system protein GspE [K02454; EC 7.4.2.8]
secD (EYZ66_08150): protein translocase subunit SecD [K03072]
secF (EYZ66_08145): protein translocase subunit SecF [K03074]
secE (EYZ66_01810): preprotein translocase subunit SecE [K03073]
secG (EYZ66_02905): preprotein translocase subunit SecG [K03075]
secY (EYZ66_01985): preprotein translocase subunit SecY [K03076]
yajC (EYZ66_07065): preprotein translocase subunit YajC [K03210]
yidC (EYZ66_14180): membrane protein insertase YidC [K03217]
secA (EYZ66_10665): preprotein translocase subunit SecA [K03070; EC 7.4.2.8]
ftsY (EYZ66_13560): signal recognition particle-docking protein FtsY [K03110]
secB (EYZ66_12390): protein-export chaperone SecB [K03071]
EYZ66_08910: signal recognition particle protein [K03106; EC 3.6.5.4]
tatA (EYZ66_13305): twin-arginine translocase TatA/TatE family subunit [K03116]
tatB (EYZ66_13310): twin-arginine translocase subunit TatB [K03117]
tatC (EYZ66_13315): twin-arginine translocase subunit TatC [K03118]
